Non-phosphorylated Entner-Doudoroff pathway in Deefgea piscis D17

Genome GCF_013284055.1 (Betaproteobacteria); 3 of 11 orthologous groups present.

- Gnl, Gluconolactonase (COG3386; EC 3.1.1.17): HQN60_RS07515 (WP_173533067.1, 291 aa)
  D-glucono-1,5-lactone + H2O = D-gluconate + H(+)
- GntK, Gluconate kinase (COG3265; EC 2.7.1.12): HQN60_RS03410 (WP_173532358.1, 171 aa)
  D-gluconate + ATP = 6-phospho-D-gluconate + ADP + H(+)
- GarK, Glycerate 2-kinase (COG1929; EC 2.7.1.165): HQN60_RS03055 (WP_173532293.1, 381 aa)
  (R)-glycerate + ATP = (2R)-2-phosphoglycerate + ADP + H(+)
Not found in this genome: Gdh (COG1063), Gld (COG2303), GntF (COG1070), Gad (COG4948), CutA (COG1529), CutB (COG1319), CutC (COG2080), GckA (COG2379)
